Protein biosynthesis > organelle machinery > mitochondrial ribosome > mitochondrial ribosome-associated proteins > regulatory protein (PPR336)
Magnolia biondii, MapMan bin assignment (PLAZA 5.0)

Identifier: 17.7.1.3.2
Parent bin: Protein biosynthesis > organelle machinery > mitochondrial ribosome > mitochondrial ribosome-associated proteins

Genes assigned to this bin (2):
- MBI02_g28329_MAGBIO
- MBI02_g28331_MAGBIO
